beta-Lactam resistance - Acidithiobacillus ferrooxidans ATCC 53993
KEGG pathway afe01501
Organism: Acidithiobacillus ferrooxidans ATCC 53993 (Prokaryotes > Bacteria > other Pseudomonadota > Acidithiobacillus)
Genes are placed on KEGG's reference pathway by orthology. The organism may not use every step.
Class: Human Diseases > Drug resistance: antimicrobial

Interactions and regulation (reference wiring, genes placed by orthology)
  beta-Lactam antibiotics inhibits Lferr_1877 [mrcA], Lferr_1802 [mrdA]/Lferr_2195 [mrdA], Lferr_0391 [ftsI]/Lferr_2515 [ftsI] and the complex of Lferr_0111 [acrB] group (Lferr_0111 [acrB], Lferr_1553 [acrB], Lferr_1699 [acrB], Lferr_1704 [acrB], Lferr_1999 [acrB]) + Lferr_0110 [acrA] group (Lferr_0110 [acrA], Lferr_1554 [acrA], Lferr_1700 [acrA], Lferr_1705 [acrA], Lferr_2000 [acrA]) + Lferr_0729 [tolC] group (Lferr_0729 [tolC], Lferr_1759 [tolC], Lferr_1827 [tolC], Lferr_2001 [tolC], Lferr_2864 [tolC], Lferr_0987 [oprM]).
  beta-Lactam antibiotics indirectly activates Lferr_1629 [ampG].
  Lferr_1629 [ampG] indirectly activates Lferr_2447 [nagZ].

Genes
  Lferr_1629: major facilitator superfamily MFS_1 [K08218]
  Lferr_2447: glycoside hydrolase family 3 domain protein [K01207; EC 3.2.1.52]
  Lferr_0110: efflux transporter, RND family, MFP subunit [K03585]
  Lferr_1554: efflux transporter, RND family, MFP subunit [K03585]
  Lferr_1700: efflux transporter, RND family, MFP subunit [K03585]
  Lferr_1705: efflux transporter, RND family, MFP subunit [K03585]
  Lferr_2000: efflux transporter, RND family, MFP subunit [K03585]
  Lferr_0111: acriflavin resistance protein [K18138]
  Lferr_1553: acriflavin resistance protein [K18138]
  Lferr_1699: acriflavin resistance protein [K18138]
  Lferr_1704: acriflavin resistance protein [K18138]
  Lferr_1999: acriflavin resistance protein [K18138]
  Lferr_0987: RND efflux system, outer membrane lipoprotein, NodT family [K18139]
  Lferr_0729: type I secretion outer membrane protein, TolC family [K12340]
  Lferr_1759: outer membrane efflux protein [K12340]
  Lferr_1827: outer membrane efflux protein [K12340]
  Lferr_2001: outer membrane efflux protein [K12340]
  Lferr_2864: outer membrane efflux protein [K12340]
  Lferr_1877: Peptidoglycan glycosyltransferase [K05366; EC 2.4.99.28, 3.4.16.4]
  Lferr_1802: penicillin-binding protein 2 [K05515; EC 3.4.16.4]
  Lferr_2195: penicillin-binding protein 2 [K05515; EC 3.4.16.4]
  Lferr_0391: Peptidoglycan glycosyltransferase [K03587; EC 3.4.16.4]
  Lferr_2515: Peptidoglycan glycosyltransferase [K03587; EC 3.4.16.4]
